Organism: Rattus norvegicus (translated from human by orthology)

Regulation collected from pathway and interaction resources:
- A0A0G2JSI8 regulates transcription of [this gene product] [HTRIdb; PMID 20610535]

Target: Syt14
Identifier: M0R7W7